Aeromonas hydrophila Aer_OnP4.2

Carbohydrate-active enzymes of this genome, by CAZy family (locus or protein name [GenBank protein]).
Taxonomy ID: 644
Lineage: cellular organisms; Bacteria; Pseudomonadati; Pseudomonadota; Gammaproteobacteria; Aeromonadales; Aeromonadaceae; Aeromonas
Glycoside Hydrolases (GH) in 47 proteins; GlycosylTransferases (GT) in 34 proteins; Carbohydrate Esterases (CE) in 4 proteins; Auxiliary Activitys (AA) in 1 proteins; Carbohydrate-Binding Modules (CBM) in 19 proteins

GH1
  GO624_09820 [QSR64278.1]
GH2
  GO624_01035 [QSR62696.1]
  GO624_21010 (EbgA) [QSR66330.1]
GH3
  GO624_08125 [QSR66571.1]
GH4
  GO624_21475 [QSR66412.1]
GH9
  GO624_06065 [QSR63602.1]
GH13
  GO624_19525 [QSR66055.1]
  GO624_15970 [QSR65406.1]
  GO624_02435 (TreC) [QSR62949.1]
  GO624_17765 [QSR65729.1]
  GO624_15545 [QSR66654.1]
  GO624_05680 [QSR63537.1]
GH18+CBM5+CBM5
  GO624_17050 [QSR65607.1]
GH19+CBM5
  GO624_11475 [QSR64573.1]
GH20
  GO624_06055 [QSR63600.1]
  GO624_14325 [QSR65097.1]
GH23
  GO624_13050 (MltF) [QSR64864.1]
  GO624_11895 [QSR64651.1]
  GO624_17165 [QSR65629.1]
  GO624_20205 [QSR66182.1]
  GO624_02605 (MltC) [QSR62976.1]
  GO624_15550 [QSR66655.1]
  GO624_14165 [QSR65069.1]
GH23+CBM50+CBM50+CBM50
  GO624_14135 [QSR65063.1]
GH24
  GO624_10605 [QSR64408.1]
GH32
  GO624_06695 [QSR63719.1]
GH33
  neuraminidase (fragment) [QSR66652.1]
GH36
  GO624_12360 [QSR64739.1]
  GO624_17930 [QSR65760.1]
GH63
  GO624_05975 [QSR63584.1]
GH73
  GO624_07375 (FlgJ) [QSR66556.1]
GH77
  GO624_03410 (MalQ) [QSR63121.1]
GH84
  GO624_14605 [QSR65152.1]
GH102
  GO624_11340 (MltA) [QSR64548.1]
GH103
  GO624_14255 (MltB) [QSR65085.1]
  GO624_05205 (MltB) [QSR63447.1]
  GO624_10035 [QSR64311.1]
GHnc
  GO624_18915 [QSR65940.1]
  GO624_18480 [QSR66689.1]
  GO624_10930 (MltG) [QSR66607.1]
GT1
  GO624_05095 [QSR63425.1]
  GO624_17515 (fragment) [QSR65691.1]
GT2
  GO624_04540 [QSR63319.1]
  GO624_00730 (fragment) [QSR62639.1]
  GO624_16980 (ArnC) [QSR65593.1]
  GO624_21185 [QSR66360.1]
  GO624_07130 [QSR63794.1]
  GO624_15955 [QSR65403.1]
  GO624_00720 (GlF) [QSR62637.1]
  GO624_00715 [QSR62636.1]
GT4
  GO624_00725 [QSR62638.1]
GT4+CE4
  GO624_00425 [QSR62582.1]
GT5
  GO624_02530 (GlgA) [QSR62962.1]
GT9
  GO624_00175 [QSR62543.1]
  GO624_21190 [QSR66361.1]
  GO624_00445 [QSR62585.1]
  GO624_21180 (WaaF) [QSR66359.1]
GT19
  GO624_16115 (LpxB) [QSR65431.1]
GT25
  GO624_00435 [QSR62584.1]
GT28
  GO624_02130 (MurG) [QSR62894.1]
GT30
  GO624_21175 [QSR66358.1]
GT35
  GO624_11795 (GlgP) [QSR64633.1]
GT51
  GO624_10005 (MtgA) [QSR66593.1]
  GO624_13420 (PbpC) [QSR64931.1]
  GO624_05520 [QSR63509.1]
  GO624_03860 (MrcB) [QSR63205.1]
GT83
  GO624_16995 (ArnT) [QSR65596.1]
GT104
  GO624_05355 (EarP) [QSR63476.1]
GT107+GT107
  GO624_13510 [QSR66632.1]
GT119
  GO624_02125 (FtsW) [QSR66508.1]
  GO624_05210 (RodA) [QSR63448.1]
GT121
  GO624_00430 [QSR62583.1]
GTnc
  GO624_15965 [QSR65405.1]
  GO624_00675 (PseG) [QSR62629.1]
CE9
  GO624_17920 (NagA) [QSR65758.1]
  GO624_14340 (NagA) [QSR65100.1]
CE11
  GO624_02155 (LpxC) [QSR62898.1]
AA10+CBM73
  GO624_18935 (GbpA) [QSR65944.1]
CBM5+GH19+CBM73
  GO624_17040 [QSR65605.1]
CBM34+GH13
  GO624_00790 (MalZ) [QSR62651.1]
CBM41+CBM48+GH13
  GO624_18840 (PulA) [QSR65926.1]
CBM48+GH13
  GO624_11610 (GlgX) [QSR64597.1]
  GO624_03415 (GlgB) [QSR63122.1]
  GO624_03420 (GlgX) [QSR63123.1]
CBM50
  GO624_17335 [QSR65660.1]
  GO624_20750 [QSR66279.1]
CBM50+CBM50
  GO624_17805 [QSR65736.1]
CBM73+GH18+CBM5
  GO624_04300 [QSR66525.1]
CBMnc
  GO624_00140 [QSR62537.1]
  GO624_18630 [QSR65884.1]